A KEGG organism pathway
Organism: Lipotes vexillifer (Yangtze River dolphin) (Eukaryotes > Animals > Mammals > Artiodactyla)
The steps and any description are KEGG's general ones. This genome's genes are matched to them by orthology.

Genes
- CBR1 (103084663): carbonyl reductase [NADPH] 1 [K00079; EC 1.1.1.184, 1.1.1.189, 1.1.1.197]
- 103082317: arylamine N-acetyltransferase 1-like isoform X1 [K00622; EC 2.3.1.5]
- UGT1A10 (103071045): UDP-glucuronosyltransferase 1-10 [K00699; EC 2.4.1.17]
- 103071327: UDP-glucuronosyltransferase 1-3-like [K00699; EC 2.4.1.17]
- UGT1A1 (103078119): UDP-glucuronosyltransferase 1-1 [K00699; EC 2.4.1.17]
- 103078627: UDP-glucuronosyltransferase 2C1-like [K00699; EC 2.4.1.17]
- UGT2B4 (103081112): LOW QUALITY PROTEIN: UDP glucuronosyltransferase 2 family, polypeptide B4 [K00699; EC 2.4.1.17]
- MGST2 (103071326): LOW QUALITY PROTEIN: microsomal glutathione S-transferase 2 [K00799; EC 2.5.1.18]
- MGST1 (103076713): microsomal glutathione S-transferase 1 [K00799; EC 2.5.1.18]
- GSTM3 (103078333): glutathione S-transferase Mu 3 [K00799; EC 2.5.1.18]
- GSTM4 (103078618): LOW QUALITY PROTEIN: glutathione S-transferase mu 1 [K00799; EC 2.5.1.18]
- MGST3 (103081051): microsomal glutathione S-transferase 3 [K00799; EC 2.5.1.18]
- 103081925: glutathione S-transferase theta-1-like [K00799; EC 2.5.1.18]
- 103082194: glutathione S-transferase theta-4-like [K00799; EC 2.5.1.18]
- 103082472: glutathione S-transferase theta-1-like [K00799; EC 2.5.1.18]
- GSTA2 (103085403): glutathione S-transferase A2 [K00799; EC 2.5.1.18]
- GSTA4 (103085685): glutathione S-transferase A4 [K00799; EC 2.5.1.18]
- GSTO1 (103087449): glutathione S-transferase omega-1 isoform X1 [K00799; EC 2.5.1.18]
- GSTO2 (103087887): glutathione S-transferase omega-2 isoform X1 [K00799; EC 2.5.1.18]
- SULT1A1 (103076803): sulfotransferase 1A1 [K01014; EC 2.8.2.1]
- EPHX1 (103074317): epoxide hydrolase 1 [K01253; EC 3.3.2.9]
- HPGDS (103079273): hematopoietic prostaglandin D synthase [K04097; EC 5.3.99.2, 2.5.1.18]
- 103071513: cytochrome P450 1A1-like [K07408; EC 1.14.14.1]
- 103071784: cytochrome P450 1A2-like [K07409; EC 1.14.14.1]
- CYP1B1 (103083349): cytochrome P450 1B1-like [K07410; EC 1.14.14.1]
- 103084494: cytochrome P450 2C23-like [K07413; EC 1.14.14.1]
- CYP2E1 (103086718): cytochrome P450 family 2 subfamily E1 [K07415; EC 1.14.14.-]
- 103081108: cytochrome P450 3A29-like [K07424; EC 1.14.14.1]
- PTGS2 (103088613): prostaglandin G/H synthase 2 isoform X1 [K11987; EC 1.14.99.1]
- GSTK1 (103084267): glutathione S-transferase kappa 1 isoform X1 [K13299; EC 2.5.1.18]
- HSD11B1L (103076014): hydroxysteroid 11-beta-dehydrogenase 1-like protein isoform X1 [K15680; EC 1.1.1.146]
- HSD11B1 (103086619): corticosteroid 11-beta-dehydrogenase isozyme 1 [K15680; EC 1.1.1.146]
- 103070610: glutathione S-transferase P-like [K23790; EC 2.5.1.18]
- 103079831: glutathione S-transferase P-like [K23790; EC 2.5.1.18]

Name of this pathway: Chemical carcinogenesis - DNA adducts - Lipotes vexillifer (Yangtze River dolphin)
KEGG pathway lve05204
Class: Human Diseases > Cancer: overview
